Redox homeostasis > enzymatic reactive oxygen scavenging > catalase
Brassica oleracea, MapMan bin assignment (PLAZA 5.0)

Identifier: 10.2.2
Parent bin: Redox homeostasis > enzymatic reactive oxygen scavenging

Genes assigned to this bin (7):
BolC1t00369H, BolC5t30626H, BolC7t46518H, BolC8t49654H, BolC3t20807H, BolC7t42832H, BolC5t30624H
